Trehalose biosynthesis in Sphingomonas adhaesiva

Class: Glycan biosynthesis. Proteins placed by automatic annotation (unreviewed entries).

Member: trehalose-phosphatase (EC 3.1.3.12). Genes: otsB (COA07_13845, A0A2A4I4N8)
  alpha,alpha-trehalose 6-phosphate + H2O = alpha,alpha-trehalose + phosphate [RHEA:23420]
Other members. Genes: treZ (COA07_15235, A0A2A4I4A3)
